One subsystem of AGORA2 Streptococcus pyogenes MGAS9429, a genome-scale metabolic model of Streptococcus pyogenes MGAS9429, version 2.01: 3 reactions and 1 gene.

reaction | equation | compartment | EC | gene rule | PMID
Myo-Inositol 1-Phosphatase | H2O + 1D-myo-inositol 1-phosphate(2-) => myo-inositol + phosphate | cytosol | 3.1.3.25 | g.1107.peg.755 | -
Myo-Inositol 3-Phosphatase | H2O + 1D-myo-inositol 3-phosphate(2-) => myo-inositol + phosphate | cytosol | 3.1.3.25 | g.1107.peg.755 | -
Myo-Inositol 4-Phosphatase | H2O + 1D-myo-inositol 4-phosphate(2-) => myo-inositol + phosphate | cytosol | 3.1.3.25 | g.1107.peg.755 | -

Subsystem: Inositol phosphate metabolism